Protein biosynthesis > translation initiation > Pre-Initiation Complex (PIC) module > eIF3 mRNA-to-PIC binding complex > component eIF3i
Oryza sativa Japonica Group, MapMan bin assignment (MapMan store resource 541)

Identifier: 17.3.1.3.9
Parent bin: Protein biosynthesis > translation initiation > Pre-Initiation Complex (PIC) module > eIF3 mRNA-to-PIC binding complex

Genes assigned to this bin (2):
- LOC4338229 (eukaryotic translation initiation factor 3 subunit I)
- LOC4345234 (eukaryotic translation initiation factor 3 subunit I)
